Pathway: Ether lipid metabolism - Manduca sexta (tobacco hornworm)
KEGG pathway msex00565
Organism: Manduca sexta (tobacco hornworm) (Eukaryotes > Animals > Insects > Lepidoptera)
Derived from the reference map by orthology, which does not show that the pathway is active here.
Class: Metabolism > Lipid metabolism

## Reactions
* 1-(1-Alkenyl)-sn-glycero-3-phosphocholine => sn-Glycero-3-phosphocholine. 1-(1-Alkenyl)-sn-glycero-3-phosphocholine + H2O <=> Aldehyde + sn-Glycero-3-phosphocholine (R02745, EC 3.3.2.2). Catalysed by alkenylglycerophosphocholine hydrolase: 115442432.
* sn-Glycero-3-phosphoethanolamine => 1-(1-Alkenyl)-sn-glycero-3-phosphoethanolamine. 1-(1-Alkenyl)-sn-glycero-3-phosphoethanolamine + H2O <=> Aldehyde + sn-Glycero-3-phosphoethanolamine (R03415, EC 3.3.2.2). Catalysed by alkenylglycerophosphocholine hydrolase: 115442432.
* O-1-Alk-1-enyl-2-acyl-sn-glycero-3-phosphoethanolamine => 1-(1-Alkenyl)-sn-glycero-3-phosphoethanolamine. O-1-Alk-1-enyl-2-acyl-sn-glycero-3-phosphoethanolamine + H2O <=> 1-(1-Alkenyl)-sn-glycero-3-phosphoethanolamine + Carboxylate (R07379, EC 3.1.1.4). Catalysed by secretory phospholipase A2: 115452722, 119192173, GXIVsPLA2 (115455851), 115456044, 115447473; phospholipase B1, membrane-associated: 115448137; calcium-independent phospholipase A2: iPLA2-VIA (115441201).
* O-1-Alk-1-enyl-2-acyl-sn-glycero-3-phosphoethanolamine <=> 1-Alkenyl-2-acylglycerol. O-1-Alk-1-enyl-2-acyl-sn-glycero-3-phosphoethanolamine + CMP <=> 1-Alkenyl-2-acylglycerol + CDP-ethanolamine (R07384, EC 2.7.8.1). Catalysed by ethanolaminephosphotransferase: 115444494, 115445415, 115451904; choline/ethanolamine phosphotransferase: bbc (115444947).
* O-1-Alk-1-enyl-2-acyl-sn-glycero-3-phosphoethanolamine => 2-Acyl-1-(1-alkenyl)-sn-glycero-3-phosphate. O-1-Alk-1-enyl-2-acyl-sn-glycero-3-phosphoethanolamine + H2O <=> 2-Acyl-1-(1-alkenyl)-sn-glycero-3-phosphate + Ethanolamine (R07385, EC 3.1.4.4). Catalysed by phospholipase D1/2: Pld (115454408); phospholipase D3/4: 115446182.
* 1-Alkyl-2-acetyl-sn-glycerol => 2-Acetyl-1-alkyl-sn-glycero-3-phosphocholine. CDP-choline + 1-Alkyl-2-acetyl-sn-glycerol <=> CMP + 2-Acetyl-1-alkyl-sn-glycero-3-phosphocholine (R04321, EC 2.7.8.2). Catalysed by choline/ethanolamine phosphotransferase: bbc.
* 2-Acetyl-1-alkyl-sn-glycero-3-phosphocholine => 1-Organyl-2-lyso-sn-glycero-3-phosphocholine. 2-Acetyl-1-alkyl-sn-glycero-3-phosphocholine + H2O <=> 1-Organyl-2-lyso-sn-glycero-3-phosphocholine + Acetate (R04452, EC 3.1.1.47). Catalysed by platelet-activating factor acetylhydrolase IB subunit alpha: Lis-1 (115445215); platelet-activating factor acetylhydrolase IB subunit beta/gamma: Paf-AHalpha (115451293).
* 1-Organyl-2-lyso-sn-glycero-3-phosphocholine => 2-Acetyl-1-alkyl-sn-glycero-3-phosphocholine. Acetyl-CoA + 1-Organyl-2-lyso-sn-glycero-3-phosphocholine <=> CoA + 2-Acetyl-1-alkyl-sn-glycero-3-phosphocholine (R03437, EC 2.3.1.67). Catalysed by lysophosphatidylcholine acyltransferase / lyso-PAF acetyltransferase: LPCAT (115452829).
* 1-Organyl-2-lyso-sn-glycero-3-phosphocholine => 1-Radyl-2-acyl-sn-glycero-3-phosphocholine. Acyl-CoA + 1-Organyl-2-lyso-sn-glycero-3-phosphocholine <=> CoA + 1-Radyl-2-acyl-sn-glycero-3-phosphocholine (R03438, EC 2.3.1.23). Catalysed by lysophosphatidylcholine acyltransferase / lyso-PAF acetyltransferase: LPCAT.
* 1-Radyl-2-acyl-sn-glycero-3-phosphocholine => 1-Organyl-2-lyso-sn-glycero-3-phosphocholine. 1-Radyl-2-acyl-sn-glycero-3-phosphocholine + H2O <=> 1-Organyl-2-lyso-sn-glycero-3-phosphocholine + Carboxylate (R07387, EC 3.1.1.4). Catalysed by secretory phospholipase A2: 115452722, 119192173, GXIVsPLA2, 115456044, 115447473; phospholipase B1, membrane-associated: 115448137; calcium-independent phospholipase A2: iPLA2-VIA.
* 2-Acyl-1-alkyl-sn-glycero-3-phosphate => 1-Alkyl-2-acylglycerol. 2-Acyl-1-alkyl-sn-glycero-3-phosphate + H2O <=> 1-Alkyl-2-acylglycerol + Orthophosphate (R04162, EC 3.1.3.4). Catalysed by phospholipid phosphatase: 115453787, 115446525, 115446191, 115446202, 115446206, 115446527.
* 1-Alkyl-2-acylglycerol => 1-Alkyl-2-acylglycerophosphoethanolamine. CDP-ethanolamine + 1-Alkyl-2-acylglycerol <=> CMP + 1-Alkyl-2-acylglycerophosphoethanolamine (R06364, EC 2.7.8.1). Catalysed by ethanolaminephosphotransferase: 115444494, 115445415, 115451904; choline/ethanolamine phosphotransferase: bbc.
* 1-Alkyl-2-acylglycerophosphoethanolamine => O-1-Alk-1-enyl-2-acyl-sn-glycero-3-phosphoethanolamine. 1-Alkyl-2-acylglycerophosphoethanolamine + 2 Ferrocytochrome b5 + Oxygen + 2 H+ <=> O-1-Alk-1-enyl-2-acyl-sn-glycero-3-phosphoethanolamine + 2 Ferricytochrome b5 + 2 H2O (R04571, EC 1.14.19.77). Catalysed by plasmanylethanolamine desaturase: Kua (115440982).
* 1-Alkyl-2-acylglycerol => 1-Radyl-2-acyl-sn-glycero-3-phosphocholine. 1-Alkyl-2-acylglycerol + CDP-choline <=> 1-Radyl-2-acyl-sn-glycero-3-phosphocholine + CMP (R07389, EC 2.7.8.2). Catalysed by choline/ethanolamine phosphotransferase: bbc.
* Acylglycerone phosphate => O-Alkylglycerone phosphate. Acylglycerone phosphate + Long-chain alcohol <=> O-Alkylglycerone phosphate + Long-chain acid anion (R04311, EC 2.5.1.26). Catalysed by alkyldihydroxyacetonephosphate synthase: Agps (115442791).
